One subsystem of EMBL GEMs Kamptonema formosum PCC 6407, a genome-scale metabolic model of Kamptonema formosum PCC 6407: 12 reactions and 2 genes.
The model file names no subsystems; reactions are grouped by the subsystem or pathway that their identifiers have in BiGG, VMH, KEGG or MetaCyc, so a group may be only a fragment of its pathway.

reaction | equation | compartment | EC | gene rule | PMID
3-methylbutanoic acid transport via diffusion (extracellular to periplasm) | 3-Methylbutanoic acid [extracellular space] ⇌ 3-Methylbutanoic acid [periplasm] | several | - | WP_007355360.1 | -
3OXOADPt LPAREN ex RPAREN | 3-Oxoadipate [extracellular space] ⇌ 3-Oxoadipate [periplasm] | several | - | - | -
4-Hydroxybenzoate transport (extracellular) | 4-Hydroxybenzoate [extracellular space] ⇌ 4-Hydroxybenzoate [periplasm] | several | - | WP_007355360.1 | -
Arsenate transporter (extracellular to periplasm) | Arsenate [extracellular space] ⇌ Arsenate [periplasm] | several | - | WP_007355360.1 | -
Butanol transport via diffusion (extracellular to periplasm) | Butanol [extracellular space] ⇌ Butanol [periplasm] | several | - | WP_007355360.1 | -
Catechol transport via diffusion  extracellular to periplasm | Catechol [extracellular space] ⇌ Catechol [periplasm] | several | - | - | -
Fe-enterobactin transport via ton system (extracellular) | Fe-enterobactin [extracellular space] + H+ [periplasm] → H+ [cytosol] + Fe-enterobactin [periplasm] | several | - | - | -
Guanine transport via diffusion (extracellular to periplasm) | Guanine [extracellular space] ⇌ Guanine [periplasm] | several | - | WP_007355360.1 | -
Bicarbonate transport via diffusion (extracellular to periplasm) | Bicarbonate [extracellular space] ⇌ Bicarbonate [periplasm] | several | - | - | -
4-hydroxyphenylacetate transport via diffusion (extracellular to periplasm) | 4-Hydroxyphenylacetate [extracellular space] ⇌ 4-Hydroxyphenylacetate [periplasm] | several | - | WP_007358442.1 | -
Isobutyrate transport via diffusion (extracellular to periplasm) | Isobutyrate [extracellular space] ⇌ Isobutyrate [periplasm] | several | - | WP_007355360.1 | -
Toluene  outer membrane porin transport | Toluene [extracellular space] ⇌ Toluene [periplasm] | several | - | WP_007355360.1 | -

Genes: WP_007355360.1, WP_007358442.1

Subsystem: Transport, Outer Membrane